Organism: Lolium perenne
Source: MapMan bin assignment (PLAZA 5.0)

Genes assigned to this bin (2):
- V3.Lp_chr5_0G15480
- V3.Lp_chr6_0G14626

MapMan bin: Carbohydrate metabolism > nucleotide sugar biosynthesis > UDP-N-acetylglucosamine biosynthesis > de novo biosynthesis > glucosamine 6-phosphate N-acetyltransferase
Identifier: 3.13.9.1.2
Parent bin: Carbohydrate metabolism > nucleotide sugar biosynthesis > UDP-N-acetylglucosamine biosynthesis > de novo biosynthesis
